Pathway: Carotenoid biosynthesis - Pantoea alhagi
KEGG pathway palh00906
Organism: Pantoea alhagi (Prokaryotes > Bacteria > Enterobacteria > Pantoea)
Derived from the reference map by orthology, which does not show that the pathway is active here.
Class: Metabolism > Metabolism of terpenoids and polyketides

## Lycopene biosynthesis, geranylgeranyl-PP => lycopene (module M00097, complete in this genome)
Step 1: Geranylgeranyl diphosphate => Prephytoene diphosphate. 2 Geranylgeranyl diphosphate <=> Diphosphate + Prephytoene diphosphate (R02065, EC 2.5.1.32). Catalysed by 15-cis-phytoene synthase: B1H58_04565.
Step 2: Prephytoene diphosphate => 15-cis-Phytoene. Prephytoene diphosphate <=> Diphosphate + 15-cis-Phytoene (R04218, EC 2.5.1.32). Catalysed by 15-cis-phytoene synthase: B1H58_04565.
Step 3: 15-cis-Phytoene => 15,9'-dicis-Phytofluene. Reaction R09653. No gene is listed for this step.
Step 4: 15,9'-dicis-Phytofluene => 9,15,9'-tricis-zeta-Carotene. Reaction R09654. No gene is listed for this step.
Step 5: 9,15,9'-tricis-zeta-Carotene => 9,9'-dicis-zeta-Carotene. Reaction R09655. No gene is listed for this step.
Step 6: 9,9'-dicis-zeta-Carotene => 7,9,9'-tricis-Neurosporene. Reaction R09656. No gene is listed for this step.
Step 7: 7,9,9'-tricis-Neurosporene => 7,9,7',9'-tetracis-Lycopene. Reaction R09658. No gene is listed for this step.
Step 8: 7,9,7',9'-tetracis-Lycopene => Lycopene. Reaction R07512. No gene is listed for this step.
Step 9: From the product of step 2: 15-cis-Phytoene => all-trans-Phytofluene. 15-cis-Phytoene + Acceptor <=> all-trans-Phytofluene + Reduced acceptor (R09692, EC 1.3.99.28, 1.3.99.29, 1.3.99.31). Catalysed by phytoene desaturase: B1H58_04570.
Step 10: all-trans-Phytofluene => all-trans-zeta-Carotene. all-trans-Phytofluene + Acceptor <=> all-trans-zeta-Carotene + Reduced acceptor (R04787, EC 1.3.99.28, 1.3.99.29, 1.3.99.31). Catalysed by phytoene desaturase: B1H58_04570.
Step 11: all-trans-zeta-Carotene => all-trans-Neurosporene. all-trans-zeta-Carotene + Reduced acceptor + Oxygen <=> all-trans-Neurosporene + 2 H2O + Acceptor (R04798, EC 1.3.99.26, 1.3.99.28, 1.3.99.31). Catalysed by phytoene desaturase: B1H58_04570.
Step 12: all-trans-Neurosporene => Lycopene. all-trans-Neurosporene + Reduced acceptor + Oxygen <=> Lycopene + Acceptor + 2 H2O (R04800, EC 1.3.99.26, 1.3.99.31). Catalysed by phytoene desaturase: B1H58_04570.

## Zeaxanthin biosynthesis, lycopene => beta-carotene => zeaxanthin (module M01045, complete in this genome)
Step 1: Lycopene <=> gamma-Carotene (R05341, EC 5.5.1.19). Catalysed by lycopene beta-cyclase: B1H58_04575.
Step 2: gamma-Carotene <=> beta-Carotene (R03824, EC 5.5.1.19). Catalysed by lycopene beta-cyclase: B1H58_04575.
Step 3: beta-Carotene => beta-Cryptoxanthin. beta-Carotene + 2 Reduced ferredoxin + H+ + Oxygen <=> beta-Cryptoxanthin + 2 Oxidized ferredoxin + H2O (R07558, EC 1.14.15.24). Catalysed by beta-carotene 3-hydroxylase: B1H58_04560.
Step 4: beta-Cryptoxanthin => Zeaxanthin. beta-Cryptoxanthin + 2 Reduced ferredoxin + H+ + Oxygen <=> Zeaxanthin + 2 Oxidized ferredoxin + H2O (R07559, EC 1.14.15.24). Catalysed by beta-carotene 3-hydroxylase: B1H58_04560.

## Lutein biosynthesis, plants, lycopene => lutein (module M01040, partly present)
Step 1: Lycopene => delta-Carotene. Reaction R06963. No gene is listed for this step.
Step 2: delta-Carotene <=> alpha-Carotene (R06962, EC 5.5.1.19). Catalysed by lycopene beta-cyclase: B1H58_04575.
Step 3: alpha-Carotene => Zeinoxanthin. alpha-Carotene + 2 Reduced ferredoxin + H+ + Oxygen <=> Zeinoxanthin + 2 Oxidized ferredoxin + H2O (R07530, EC 1.14.15.24). Catalysed by beta-carotene 3-hydroxylase: B1H58_04560.
Step 4: Zeinoxanthin => Lutein. Reaction R07531. No gene is listed for this step.

## Further reactions
Canthaxanthin => Phoenicoxanthin. Canthaxanthin + 2 Reduced ferredoxin + H+ + Oxygen <=> Phoenicoxanthin + 2 Oxidized ferredoxin + H2O (R07568, EC 1.14.15.24). Catalysed by beta-carotene 3-hydroxylase: B1H58_04560.
Phoenicoxanthin => Astaxanthin. Phoenicoxanthin + 2 Reduced ferredoxin + H+ + Oxygen <=> Astaxanthin + 2 Oxidized ferredoxin + H2O (R07572, EC 1.14.15.24). Catalysed by beta-carotene 3-hydroxylase: B1H58_04560.
Prephytoene diphosphate => 15-cis-Phytoene. Prephytoene diphosphate <=> all-trans-Phytoene + Diphosphate (R07270, EC 2.5.1.32). Catalysed by 15-cis-phytoene synthase: B1H58_04565.
all-trans-Neurosporene <=> beta-Zeacarotene (R04801, EC 5.5.1.19). Catalysed by lycopene beta-cyclase: B1H58_04575.
beta-Zeacarotene <=> 7,8-Dihydro-beta-carotene (R07856, EC 5.5.1.19). Catalysed by lycopene beta-cyclase: B1H58_04575.
alpha-Cryptoxanthin => Lutein. alpha-Cryptoxanthin + 2 Reduced ferredoxin + H+ + Oxygen <=> Lutein + 2 Oxidized ferredoxin + H2O (R07851, EC 1.14.15.24). Catalysed by beta-carotene 3-hydroxylase: B1H58_04560.
Echinenone => 3'-Hydroxyechinenone. Echinenone + 2 Reduced ferredoxin + H+ + Oxygen <=> 3'-Hydroxyechinenone + 2 Oxidized ferredoxin + H2O (R07561, EC 1.14.15.24). Catalysed by beta-carotene 3-hydroxylase: B1H58_04560.
3'-Hydroxyechinenone => Adonixanthin. 3'-Hydroxyechinenone + 2 Reduced ferredoxin + H+ + Oxygen <=> Adonixanthin + 2 Oxidized ferredoxin + H2O (R07569, EC 1.14.15.24). Catalysed by beta-carotene 3-hydroxylase: B1H58_04560.
Echinenone => 3-Hydroxyechinenone. Echinenone + 2 Reduced ferredoxin + H+ + Oxygen <=> 3-Hydroxyechinenone + 2 Oxidized ferredoxin + H2O (R07562, EC 1.14.15.24). Catalysed by beta-carotene 3-hydroxylase: B1H58_04560.
3-Hydroxyechinenone => Adonixanthin. 3-Hydroxyechinenone + 2 Reduced ferredoxin + H+ + Oxygen <=> Adonixanthin + 2 Oxidized ferredoxin + H2O (R07570, EC 1.14.15.24). Catalysed by beta-carotene 3-hydroxylase: B1H58_04560.
Zeaxanthin => Zeaxanthin diglucoside. Zeaxanthin + 2 UDP-glucose <=> Zeaxanthin diglucoside + 2 UDP (R07574, EC 2.4.1.276). Catalysed by zeaxanthin glucosyltransferase: B1H58_04580.

## Modules complete in this genome
Lycopene biosynthesis, geranylgeranyl-PP => lycopene (M00097)
Zeaxanthin biosynthesis, lycopene => beta-carotene => zeaxanthin (M01045)
